Organism: Miscanthus sinensis
Source: MapMan bin assignment (PLAZA 5.0)

Genes assigned to this bin (4):
Misin16G023400, Misin02G064300, Misin01G061100, Misin17G041800

MapMan bin: Protein biosynthesis > ribosome biogenesis > large ribosomal subunit (LSU) > LSU proteome > component RPL13a
Identifier: 17.1.2.1.14
Parent bin: Protein biosynthesis > ribosome biogenesis > large ribosomal subunit (LSU) > LSU proteome
